A KEGG organism pathway
Organism: Gemmata sp. SH-PL17 (Prokaryotes > Bacteria > Planctomycetota > Gemmata)
Derived from the reference map by orthology, which does not show that the pathway is active here.

Genes
  rpsA_1 (VT84_05365): 30S ribosomal protein S1 [K02945]
  rpsA_2 (VT84_15970): 30S ribosomal protein S1 [K02945]
  rpsB (VT84_11040): 30S ribosomal protein S2 [K02967]
  rpsC (VT84_31480): 30S ribosomal protein S3 [K02982]
  rpsD_1 (VT84_25120): 30S ribosomal protein S4 [K02986]
  rpsD_2 (VT84_31390): 30S ribosomal protein S4 [K02986]
  rpsE (VT84_31425): 30S ribosomal protein S5 [K02988]
  VT84_34925: 30S ribosomal protein S6 [K02990]
  rpsG (VT84_09680): 30S ribosomal protein S7 [K02992]
  rpsH (VT84_31440): 30S ribosomal protein S8 [K02994]
  rpsI (VT84_28350): 30S ribosomal protein S9 [K02996]
  rpsJ (VT84_31510): 30S ribosomal protein S10 [K02946]
  rpsK (VT84_31395): 30S ribosomal protein S11 [K02948]
  rpsL (VT84_09675): 30S ribosomal protein S12 [K02950]
  rpsM (VT84_31400): 30S ribosomal protein S13 [K02952]
  rpsZ (VT84_31445): 30S ribosomal protein S14 type Z [K02954]
  rpsO (VT84_31035): 30S ribosomal protein S15 [K02956]
  rpsP (VT84_14880): 30S ribosomal protein S16 [K02959]
  rpsQ (VT84_31465): 30S ribosomal protein S17 [K02961]
  rpsR_1 (VT84_25115): 30S ribosomal protein S18 [K02963]
  rpsR_2 (VT84_38480): 30S ribosomal protein S18 [K02963]
  rpsS (VT84_31490): 30S ribosomal protein S19 [K02965]
  rpsT (VT84_11050): 30S ribosomal protein S20 [K02968]
  rpsU_2 (VT84_14230): 30S ribosomal protein S21 [K02970]
  rpsU_1 (VT84_10905): 30S ribosomal protein S21 [K02970]
  rplA (VT84_09650): 50S ribosomal protein L1 [K02863]
  rplB (VT84_31495): 50S ribosomal protein L2 [K02886]
  rplC (VT84_28455): 50S ribosomal protein L3 [K02906]
  rplD (VT84_31505): 50S ribosomal protein L4 [K02926]
  rplE (VT84_31450): 50S ribosomal protein L5 [K02931]
  rplF (VT84_31435): 50S ribosomal protein L6 [K02933]
  VT84_17850: hypothetical protein [K02935]
  rplL (VT84_09660): 50S ribosomal protein L7/L12 [K02935]
  rplI (VT84_34915): 50S ribosomal protein L9 [K02939]
  rplJ (VT84_09655): 50S ribosomal protein L10 [K02864]
  rplK (VT84_09645): 50S ribosomal protein L11 [K02867]
  rplM (VT84_28345): 50S ribosomal protein L13 [K02871]
  rplN (VT84_31460): 50S ribosomal protein L14 [K02874]
  rplO (VT84_31420): 50S ribosomal protein L15 [K02876]
  rplP (VT84_31475): 50S ribosomal protein L16 [K02878]
  rplQ (VT84_31380): 50S ribosomal protein L17 [K02879]
  rplR (VT84_31430): 50S ribosomal protein L18 [K02881]
  rplS (VT84_14890): 50S ribosomal protein L19 [K02884]
  rplT (VT84_36350): 50S ribosomal protein L20 [K02887]
  rplU (VT84_20675): 50S ribosomal protein L21 [K02888]
  rplV (VT84_31485): 50S ribosomal protein L22 [K02890]
  rplW (VT84_31500): 50S ribosomal protein L23 [K02892]
  rplX (VT84_31455): 50S ribosomal protein L24 [K02895]
  rplY (VT84_34935): 50S ribosomal protein L25 [K02897]
  rpmA (VT84_03965): 50S ribosomal protein L27 [K02899]
  rpmB (VT84_02650): 50S ribosomal protein L28 [K02902]
  rpmC (VT84_31470): 50S ribosomal protein L29 [K02904]
  rpmE2 (VT84_10110): 50S ribosomal protein L31 type B [K02909]
  rpmF (VT84_31715): 50S ribosomal protein L32 [K02911]
  rpmG (VT84_22030): 50S ribosomal protein L33 [K02913]
  VT84_36355: 50S ribosomal protein L35 [K02916]
  VT84_02240: 5S ribosomal RNA [K01985]

Name of this pathway: Ribosome - Gemmata sp. SH-PL17
KEGG pathway ges03010
Class: Genetic Information Processing > Translation
